# Cobalamin transport and metabolism - Xiashengella succiniciproducens
KEGG pathway alkq04980
Organism: Xiashengella succiniciproducens (Prokaryotes > Bacteria > Bacteroidota > Xiashengella)
Derived from the reference map by orthology, which does not show that the pathway is active here.
Class: Organismal Systems > Digestive system

Interactions and regulation (reference wiring, genes placed by orthology):
  M9189_09880 [MMAB] activates Cob(II)alamin by binding.
  Cobamide coenzyme activates mutA/scpA.
  Cobamide coenzyme binds meaB.
  meaB binds mutA/scpA.

Genes:
  M9189_09880: cob(I)yrinic acid a,c-diamide adenosyltransferase [K00798; EC 2.5.1.17]
  meaB (M9189_10675): methylmalonyl Co-A mutase-associated GTPase MeaB [K07588; EC 3.6.5.-]
  mutA (M9189_01550): methylmalonyl-CoA mutase small subunit [K01847; EC 5.4.99.2]
  scpA (M9189_01555): methylmalonyl-CoA mutase [K01847; EC 5.4.99.2]
  metH (M9189_01170): methionine synthase [K00548; EC 2.1.1.13]
